MapMan bin: Cellular respiration > oxidative phosphorylation > NADH dehydrogenase complex > module Q (electron output) > component NQO6/PSST
Species: Musa acuminata
Database: MapMan bin assignment (PLAZA 5.0)
Identifier: 2.4.1.2.3
Parent bin: Cellular respiration > oxidative phosphorylation > NADH dehydrogenase complex > module Q (electron output)

Genes assigned to this bin (1):
- Ma01_g05190
